Riboflavin biosynthesis in Gordonia neofelifaecis NRRL B-59395

Class: Cofactor biosynthesis. Proteins placed by automatic annotation (unreviewed entries).

Sub-pathway: 2-hydroxy-3-oxobutyl phosphate from D-ribulose 5-phosphate
Step 1 of 1: 3,4-dihydroxy-2-butanone-4-phosphate synthase (EC 4.1.99.12); GTP cyclohydrolase II (EC 3.5.4.25). Genes: ribBA (SCNU_04481, F1YGD9)
  D-ribulose 5-phosphate = (2S)-2-hydroxy-3-oxobutyl phosphate + formate + H(+) [RHEA:18457]
  GTP + 4 H2O = 2,5-diamino-6-hydroxy-4-(5-phosphoribosylamino)-pyrimidine + formate + 2 phosphate + 3 H(+) [RHEA:23704]

Sub-pathway: 5-amino-6-(D-ribitylamino)uracil from GTP
Step 2 of 4: diaminohydroxyphosphoribosylaminopyrimidine deaminase (EC 3.5.4.26); 5-amino-6-(5-phosphoribosylamino)uracil reductase (EC 1.1.1.193). Genes: SCNU_04471 (F1YGD7)
  2,5-diamino-6-hydroxy-4-(5-phosphoribosylamino)-pyrimidine + H2O + H(+) = 5-amino-6-(5-phospho-D-ribosylamino)uracil + NH4(+) [RHEA:21868]
  5-amino-6-(5-phospho-D-ribitylamino)uracil + NADP(+) = 5-amino-6-(5-phospho-D-ribosylamino)uracil + NADPH + H(+) [RHEA:17845]

Sub-pathway: riboflavin from 2-hydroxy-3-oxobutyl phosphate and 5-amino-6-(D-ribitylamino)uracil
Step 1 of 2: 6,7-dimethyl-8-ribityllumazine synthase (EC 2.5.1.78). Genes: ribH (SCNU_04486, F1YGE0)
  (2S)-2-hydroxy-3-oxobutyl phosphate + 5-amino-6-(D-ribitylamino)uracil = 6,7-dimethyl-8-(1-D-ribityl)lumazine + phosphate + 2 H2O + H(+) [RHEA:26152]
